61621 (GEMsforTrophicLevels): Chondroitin / heparan sulfate biosynthesis
Organism: Rhinopithecus bieti
45 reactions and 41 genes.

1. HMR_7200, EC 2.4.2.26
   [protein]-L-serine + UDP-xylose → H+ + UDP + Xyl-L-Ser-[protein]  (endoplasmic reticulum)
   Genes: XYLT1 or XYLT2

2. HMR_7202, EC 2.4.1.133
   UDP-galactose + Xyl-L-Ser-[protein] → Gal-Xyl-L-Ser-[protein] + H+ + UDP  (Golgi apparatus)
   Genes: B4GALT7

3. HMR_7203, EC 2.4.1.134
   Gal-Xyl-L-Ser-[protein] + UDP-galactose → Gal2-Xyl-L-Ser-[protein] + H+ + UDP  (Golgi apparatus)
   Genes: B3GALT6

4. HMR_7205, EC 2.4.1.135
   Gal2-Xyl-L-Ser-[protein] + UDP-glucuronate → 3-beta-D-glucuronosyl-3-beta-D-galactosyl-4-beta-D-galactosyl-O-beta-D-xylosylprotein + H+ + UDP  (Golgi apparatus)
   Genes: B3GAT3 or B3GAT2 or B3GAT1

5. HMR_7206, EC 2.4.1.174
   3-beta-D-glucuronosyl-3-beta-D-galactosyl-4-beta-D-galactosyl-O-beta-D-xylosylprotein + UDP-N-acetyl-D-galactosamine → chondroitin sulfate precursor (GalNAc-GlcA-(Gal)2-Xyl-L-Ser (protein)) + H+ + UDP  (Golgi apparatus)
   Genes: CSGALNACT2 or CSGALNACT1

6. HMR_7491, EC 2.8.2.5, 2.8.2.35
   chondroitin sulfate precursor (GalNAc-GlcA-(Gal)2-Xyl-L-Ser (protein)) + 2 PAPS → chondroitin sulfate A (GalNAc4S-GlcA), B (IdoA2S-GalNAc4S), and E (GalNAc4,6diS-GlcA), precursor 1 + 2 H+ + 2 PAP  (Golgi apparatus)
   Genes: CHST12 or CHST11 or CHST13

7. HMR_7492, EC 2.8.2.17
   chondroitin sulfate A (GalNAc4S-GlcA), B (IdoA2S-GalNAc4S), and E (GalNAc4,6diS-GlcA), precursor 1 + 2 PAPS → chondroitin sulfate E (GalNAc4,6diS-GlcA), precursor 2 + 2 H+ + 2 PAP  (Golgi apparatus)
   Genes: CHST7

8. HMR_7493, EC 2.4.1.175, 2.4.1.226
   chondroitin sulfate E (GalNAc4,6diS-GlcA), precursor 2 + UDP-glucuronate → chondroitin sulfate E (GalNAc4,6diS-GlcA), precursor 3 + H+ + UDP  (Golgi apparatus)
   Genes: CHPF or CHSY1 or CHPF2 or CHSY3

9. HMR_7494, EC 2.4.1.226
   chondroitin sulfate E (GalNAc4,6diS-GlcA), precursor 3 + UDP-N-acetylglucosamine → chondroitin sulfate E (GalNAc4,6diS-GlcA), precursor 4 + H+ + UDP  (Golgi apparatus)
   Genes: CHPF or CHSY1 or CSGALNACT2 or CHSY3 or CSGALNACT1

10. HMR_7551
   chondroitin sulfate E (GalNAc4,6diS-GlcA), precursor 4 + PAPS → chondroitin sulfate E (GalNAc4,6diS-GlcA), precursor 5a + H+ + PAP  (Golgi apparatus)
   Genes: CHST12 or CHST11 or CHST13

11. HMR_7553, EC 2.8.2.17
   chondroitin sulfate E (GalNAc4,6diS-GlcA), precursor 5a + PAPS → chondroitin sulfate E (GalNAc4,6diS-GlcA) proteoglycan + H+ + PAP  (Golgi apparatus)
   Genes: CHST7

12. HMR_7552, EC 2.8.2.17, 2.8.2.33
   chondroitin sulfate E (GalNAc4,6diS-GlcA), precursor 4 + PAPS → chondroitin sulfate E (GalNAc4,6diS-GlcA), precursor 5b + H+ + PAP  (Golgi apparatus)
   Genes: CHST7 or CHST3 or CHST15

13. HMR_7554
   chondroitin sulfate E (GalNAc4,6diS-GlcA), precursor 5b + PAPS → chondroitin sulfate E (GalNAc4,6diS-GlcA) proteoglycan + H+ + PAP  (Golgi apparatus)
   Evidence: PMID 10956661

14. HMR_7495, EC 2.4.1.175, 2.4.1.226
   chondroitin sulfate A (GalNAc4S-GlcA), B (IdoA2S-GalNAc4S), and E (GalNAc4,6diS-GlcA), precursor 1 + UDP-glucuronate → chondroitin sulfate A (GalNAc4S-GlcA) and B (IdoA2S-GalNAc4S), precursor 2 + H+ + UDP  (Golgi apparatus)
   Genes: CHPF or CHSY1 or CHPF2 or CHSY3

15. HMR_7496, EC 2.4.1.226
   chondroitin sulfate A (GalNAc4S-GlcA) and B (IdoA2S-GalNAc4S), precursor 2 + UDP-N-acetylglucosamine → chondroitin sulfate A (GalNAc4S-GlcA) and B (IdoA2S-GalNAc4S), precursor 3 + H+ + UDP  (Golgi apparatus)
   Genes: CHPF or CHSY1 or CSGALNACT2 or CHSY3 or CSGALNACT1

16. HMR_7497
   chondroitin sulfate A (GalNAc4S-GlcA) and B (IdoA2S-GalNAc4S), precursor 3 → chondroitin sulfate B (IdoA2S-GalNAc4S), precursor 4  (Golgi apparatus)

17. HMR_7509, EC 2.8.2.5, 2.8.2.35
   chondroitin sulfate B (IdoA2S-GalNAc4S), precursor 4 + PAPS → chondroitin sulfate B (IdoA2S-GalNAc4s), precursor 5 + H+ + PAP  (Golgi apparatus)
   Genes: CHST12 or CHST11 or CHST13

18. HMR_7510, EC 5.1.3.19, 2.8.2.-
   chondroitin sulfate B (IdoA2S-GalNAc4s), precursor 5 + PAPS → chondroitin sulfate B - dermatan sulfate (IdoA2S-GalNAc4S) proteoglycan + H+ + PAP  (Golgi apparatus)
   Genes: DSE or UST

19. HMR_7498
   chondroitin sulfate A (GalNAc4S-GlcA) and B (IdoA2S-GalNAc4S), precursor 3 + PAPS → chondroitin sulfate A (GalNAc4S-GlcA) proteoglycan + H+ + PAP  (Golgi apparatus)
   Genes: CHST12 or CHST11 or CHST13

20. HMR_7519, EC 2.8.2.17, 2.8.2.33
   chondroitin sulfate precursor (GalNAc-GlcA-(Gal)2-Xyl-L-Ser (protein)) + 2 PAPS → chondroitin sulfate C (GalNAc6S-GlcA) and D (GlcNAc6S-GlcA2S), precursor 1 + 2 H+ + 2 PAP  (Golgi apparatus)
   Genes: CHST7 or CHST3 or CHST15

21. HMR_7490
   chondroitin sulfate C (GalNAc6S-GlcA) and D (GlcNAc6S-GlcA2S), precursor 1 + 2 PAPS → chondroitin sulfate E (GalNAc4,6diS-GlcA), precursor 2 + 2 H+ + 2 PAP  (Golgi apparatus)

22. HMR_7520, EC 2.4.1.175, 2.4.1.226
   chondroitin sulfate C (GalNAc6S-GlcA) and D (GlcNAc6S-GlcA2S), precursor 1 + UDP-glucuronate → chondroitin sulfate C (GalNAc6S-GlcA), precursor 2 + H+ + UDP  (Golgi apparatus)
   Genes: CHPF or CHSY1 or CHPF2 or CHSY3

23. HMR_7521, EC 2.4.1.226
   chondroitin sulfate C (GalNAc6S-GlcA), precursor 2 + UDP-N-acetylglucosamine → chondroitin sulfate C (GalNAc6S-GlcA), precursor 3 + H+ + UDP  (Golgi apparatus)
   Genes: CHPF or CHSY1 or CSGALNACT2 or CHSY3 or CSGALNACT1

24. HMR_7522, EC 2.8.2.17, 2.8.2.33
   chondroitin sulfate C (GalNAc6S-GlcA), precursor 3 + PAPS → chondroitin sulfate C (GalNAc6S-GlcA) proteoglycan + H+ + PAP  (Golgi apparatus)
   Genes: CHST7 or CHST3 or CHST15

25. HMR_7534, EC 2.8.2.-
   chondroitin sulfate C (GalNAc6S-GlcA) and D (GlcNAc6S-GlcA2S), precursor 1 + PAPS → chondroitin sulfate D (GlcNAc6S-GlcA2S) precursor 2 + H+ + PAP  (Golgi apparatus)
   Genes: UST

26. HMR_7535, EC 2.4.1.175, 2.4.1.226
   chondroitin sulfate D (GlcNAc6S-GlcA2S) precursor 2 + UDP-glucuronate → chondroitin sulfate D (GlcNAc6S-GlcA2S), precursor 3 + H+ + UDP  (Golgi apparatus)
   Genes: CHPF or CHSY1 or CHPF2 or CHSY3

27. HMR_7536, EC 2.4.1.226
   chondroitin sulfate D (GlcNAc6S-GlcA2S), precursor 3 + UDP-N-acetylglucosamine → chondroitin sulfate D (GlcNAc6S-GlcA2S), precursor 4 + H+ + UDP  (Golgi apparatus)
   Genes: CHPF or CHSY1 or CSGALNACT2 or CHSY3 or CSGALNACT1

28. HMR_7537, EC 2.8.2.17, 2.8.2.33
   chondroitin sulfate D (GlcNAc6S-GlcA2S), precursor 4 + PAPS → chondroitin sulfate D (GlcNAc6S-GlcA2S), precursor 5 + H+ + PAP  (Golgi apparatus)
   Genes: CHST7 or CHST3 or CHST15

29. HMR_7538, EC 2.8.2.-
   chondroitin sulfate D (GlcNAc6S-GlcA2S), precursor 5 + PAPS → chondroitin sulfate D (GlcNAc6S-GlcA2S) proteoglycan + H+ + PAP  (Golgi apparatus)
   Genes: UST

30. HMR_7207, EC 2.4.1.223
   3-beta-D-glucuronosyl-3-beta-D-galactosyl-4-beta-D-galactosyl-O-beta-D-xylosylprotein + UDP-N-acetylglucosamine → H+ + heparan sulfate, precursor 1 + UDP  (Golgi apparatus)
   Genes: EXTL3 or EXTL2

31. HMR_7208, EC 2.4.1.224, 2.4.1.225
   heparan sulfate, precursor 1 + UDP-glucuronate → H+ + heparan sulfate, precursor 2 + UDP  (Golgi apparatus)
   Genes: EXT2 and EXT1

32. HMR_7209, EC 2.4.1.223, 2.4.1.224, 2.4.1.225
   heparan sulfate, precursor 2 + UDP-N-acetylglucosamine → H+ + heparan sulfate, precursor 3 + UDP  (Golgi apparatus)
   Genes: (EXT2 and EXT1) or EXTL3 or EXTL1

33. HMR_7210, EC 2.4.1.224, 2.4.1.225
   heparan sulfate, precursor 3 + UDP-glucuronate → H+ + heparan sulfate, precursor 4 + UDP  (Golgi apparatus)
   Genes: EXT2 and EXT1

34. HMR_7211, EC 2.4.1.223, 2.4.1.224, 2.4.1.225
   heparan sulfate, precursor 4 + UDP-N-acetylglucosamine → H+ + heparan sulfate, precursor 5 + UDP  (Golgi apparatus)
   Genes: (EXT2 and EXT1) or EXTL3 or EXTL1

35. HMR_7212, EC 2.4.1.224, 2.4.1.225
   heparan sulfate, precursor 5 + UDP-glucuronate → H+ + heparan sulfate, precursor 6 + UDP  (Golgi apparatus)
   Genes: EXT2 and EXT1

36. HMR_7213, EC 2.4.1.223, 2.4.1.224, 2.4.1.225
   heparan sulfate, precursor 6 + UDP-N-acetylglucosamine → H+ + heparan sulfate, precursor 7 + UDP  (Golgi apparatus)
   Genes: (EXT2 and EXT1) or EXTL3 or EXTL1

37. HMR_7214, EC 2.4.1.224, 2.4.1.225
   heparan sulfate, precursor 7 + UDP-glucuronate → H+ + heparan sulfate, precursor 8 + UDP  (Golgi apparatus)
   Genes: EXT2 and EXT1

38. HMR_7215, EC 2.4.1.223, 2.4.1.224, 2.4.1.225
   heparan sulfate, precursor 8 + UDP-N-acetylglucosamine → H+ + heparan sulfate, precursor 9 + UDP  (Golgi apparatus)
   Genes: (EXT2 and EXT1) or EXTL3 or EXTL1

39. HMR_7216, EC 2.8.2.8
   4 H2O + heparan sulfate, precursor 9 + 4 PAPS → 4 acetate + 4 H+ + heparan sulfate, precursor 10 + 4 PAP  (Golgi apparatus)
   Genes: NDST1 or LOC108527087 or LOC108528882 or NDST2

40. HMR_7217, EC 5.1.3.17
   heparan sulfate, precursor 10 → heparan sulfate, precursor 11  (Golgi apparatus)
   Genes: GLCE

41. HMR_7218, EC 2.8.2.-
   heparan sulfate, precursor 11 + 2 PAPS → 2 H+ + heparan sulfate, precursor 12 + 2 PAP  (Golgi apparatus)
   Genes: HS2ST1

42. HMR_7219, EC 2.8.2.-
   heparan sulfate, precursor 12 + 3 PAPS → 3 H+ + heparan sulfate, precursor 13 + 3 PAP  (Golgi apparatus)
   Genes: ENSRBIG00000011344 or HS6ST1 or ENSRBIG00000031088 or HS6ST2

43. HMR_7220, EC 2.8.2.23
   heparan sulfate, precursor 13 + PAPS → H+ + heparan sulfate, precursor 14 + PAP  (Golgi apparatus)
   Genes: HS3ST1 or HS3ST4 or HS3ST5

44. HMR_7221, EC 2.8.2.23, 2.8.2.29
   heparan sulfate, precursor 14 + PAPS → H+ + heparan sulfate, precursor 15 + PAP  (Golgi apparatus)
   Genes: HS3ST4 or HS3ST5

45. HMR_7222, EC 2.8.2.23, 2.8.2.30
   heparan sulfate, precursor 15 + PAPS → H+ + heparan sulfate proteoglycan + PAP  (Golgi apparatus)
   Genes: HS3ST1 or ENSRBIG00000033225 or HS3ST4 or HS3ST6 or HS3ST5